Cysteine and methionine metabolism - Ficedula albicollis (collared flycatcher)
KEGG pathway fab00270
Organism: Ficedula albicollis (collared flycatcher) (Eukaryotes > Animals > Birds > Passeriformes)
The steps and any description are KEGG's general ones. This genome's genes are matched to them by orthology.
Class: Metabolism > Amino acid metabolism

[Methionine salvage pathway (module M00034, complete in this genome)]
1) L-Methionine => S-Adenosyl-L-methionine. Orthophosphate + Diphosphate + S-Adenosyl-L-methionine <=> ATP + L-Methionine + H2O (R00177, EC 2.5.1.6). Catalysed by S-adenosylmethionine synthetase: MAT2A (101809012), MAT1A (101819169), MAT2B (101821140).
2) S-Adenosyl-L-methionine => S-Adenosylmethioninamine. S-Adenosyl-L-methionine + H+ <=> S-Adenosylmethioninamine + CO2 (R00178, EC 4.1.1.50). Catalysed by S-adenosylmethionine decarboxylase: AMD1 (101806103).
3) S-Adenosylmethioninamine => 5'-Methylthioadenosine. S-Adenosylmethioninamine + Putrescine <=> 5'-Methylthioadenosine + Spermidine (R01920, EC 2.5.1.16). Catalysed by spermidine synthase: SRM (101821481).
4) 5'-Methylthioadenosine => 5-Methylthio-D-ribose. Reaction R01401. No gene is listed for this step.
5) 5-Methylthio-D-ribose => S-Methyl-5-thio-D-ribose 1-phosphate. Reaction R04143. No gene is listed for this step.
- Alternative to steps 4-5: 5'-Methylthioadenosine => S-Methyl-5-thio-D-ribose 1-phosphate. 5'-Methylthioadenosine + Orthophosphate <=> Adenine + S-Methyl-5-thio-D-ribose 1-phosphate (R01402, EC 2.4.2.28). Catalysed by 5'-methylthioadenosine phosphorylase: MTAP (101809218); purine-nucleoside/S-methyl-5'-thioadenosine phosphorylase / adenosine deaminase: LACC1 (107603312).
6) S-Methyl-5-thio-D-ribose 1-phosphate <=> S-Methyl-5-thio-D-ribulose 1-phosphate (R04420, EC 5.3.1.23). Catalysed by methylthioribose-1-phosphate isomerase: MRI1 (101818284).
7) S-Methyl-5-thio-D-ribulose 1-phosphate => 2,3-Diketo-5-methylthiopentyl-1-phosphate. S-Methyl-5-thio-D-ribulose 1-phosphate <=> 2,3-Diketo-5-methylthiopentyl-1-phosphate + H2O (R07392, EC 4.2.1.109). Catalysed by methylthioribulose-1-phosphate dehydratase: APIP (101819361).
8) 2,3-Diketo-5-methylthiopentyl-1-phosphate => 2-Hydroxy-3-keto-5-methylthiopentenyl-1-phosphate. Reaction R07393. No gene is listed for this step.
9) 2-Hydroxy-3-keto-5-methylthiopentenyl-1-phosphate => 1,2-Dihydroxy-5-(methylthio)pent-1-en-3-one. Reaction R07394. No gene is listed for this step.
- Alternative to steps 8-9: 2,3-Diketo-5-methylthiopentyl-1-phosphate => 1,2-Dihydroxy-5-(methylthio)pent-1-en-3-one. 2,3-Diketo-5-methylthiopentyl-1-phosphate + H2O <=> 1,2-Dihydroxy-5-(methylthio)pent-1-en-3-one + Orthophosphate (R07395, EC 3.1.3.77). Catalysed by enolase-phosphatase E1: ENOPH1 (101813026).
10) 1,2-Dihydroxy-5-(methylthio)pent-1-en-3-one => 4-Methylthio-2-oxobutanoic acid. 1,2-Dihydroxy-5-(methylthio)pent-1-en-3-one + Oxygen <=> 4-Methylthio-2-oxobutanoic acid + Formate (R07364, EC 1.13.11.54). Catalysed by 1,2-dihydroxy-3-keto-5-methylthiopentene dioxygenase: ADI1 (101811709).
11) 4-Methylthio-2-oxobutanoic acid => L-Methionine. 4-Methylthio-2-oxobutanoic acid + L-Glutamate <=> L-Methionine + 2-Oxoglutarate (R07396, EC 2.6.1.5). Catalysed by tyrosine aminotransferase: TAT (101817231).

[Methionine degradation (module M00035, complete in this genome)]
1) L-Methionine => S-Adenosyl-L-methionine. Reaction R00177 (MAT2A, MAT1A, MAT2B), as in step 1 of module M00034.
2) S-Adenosyl-L-methionine => S-Adenosyl-L-homocysteine. S-Adenosyl-L-methionine + DNA cytosine <=> S-Adenosyl-L-homocysteine + 5-Methylcytosine in DNA (R04858, EC 2.1.1.37). Catalysed by DNA (cytosine-5)-methyltransferase 1: DNMT1 (101806152); DNA (cytosine-5)-methyltransferase 3: DNMT3A (101822230); DNA (cytosine-5)-methyltransferase 3B: DNMT3B (101810075).
3) S-Adenosyl-L-homocysteine => L-Homocysteine. S-Adenosyl-L-homocysteine + H2O <=> Adenosine + L-Homocysteine (R00192, EC 3.13.2.1). Catalysed by adenosylhomocysteinase: AHCY (101806712), AHCYL1 (101807285), AHCYL2 (101811498).
4) L-Serine + L-Homocysteine => L-Cystathionine. L-Serine + L-Homocysteine <=> L-Cystathionine + H2O (R01290, EC 4.2.1.22). Catalysed by cystathionine beta-synthase: 101819123, CBS (101819452).

[Further reactions]
- L-Cystathionine => L-Homocysteine. L-Cystathionine + H2O <=> L-Homocysteine + Ammonia + Pyruvate (R01286, EC 4.4.1.13). Catalysed by kynurenine---oxoglutarate transaminase / cysteine-S-conjugate beta-lyase / glutamine---phenylpyruvate transaminase: KYAT1 (101809203), KYAT3 (101816765).
- L-Homocysteine => L-Methionine. 5-Methyltetrahydrofolate + L-Homocysteine <=> Tetrahydrofolate + L-Methionine (R00946, EC 2.1.1.13). Catalysed by 5-methyltetrahydrofolate--homocysteine methyltransferase: MTR (101815393).
- L-Cystathionine <=> L-Cysteine. L-Cystathionine + H2O <=> L-Cysteine + Ammonia + 2-Oxobutanoate (R01001, EC 4.4.1.1). Catalysed by cystathionine gamma-lyase: CTH (101809409), 101816380.
- 4-Methylthio-2-oxobutanoic acid => L-Methionine. L-Methionine + H2O + Oxygen <=> 4-Methylthio-2-oxobutanoic acid + Ammonia + Hydrogen peroxide (R00648, EC 1.4.3.2). Catalysed by L-amino-acid oxidase: IL4I1 (101808392).
- S-Adenosyl-L-methionine => S-Adenosyl-L-homocysteine. S-Adenosyl-L-methionine + Glycine <=> S-Adenosyl-L-homocysteine + Sarcosine (R00367, EC 2.1.1.20). Catalysed by glycine N-methyltransferase: GNMT (101818171).
- S-Adenosylmethioninamine => 5'-Methylthioadenosine. S-Adenosylmethioninamine + Spermidine <=> 5'-Methylthioadenosine + Spermine (R02869, EC 2.5.1.22). Catalysed by spermine synthase: SMS (101806851).
- 1,2-Dihydroxy-5-(methylthio)pent-1-en-3-one => 3-(Methylthio)propanoate. 1,2-Dihydroxy-5-(methylthio)pent-1-en-3-one + Oxygen <=> 3-(Methylthio)propanoate + Formate + CO (R07363, EC 1.13.11.53). Catalysed by 1,2-dihydroxy-3-keto-5-methylthiopentene dioxygenase: ADI1.
- L-Homocysteine => L-Methionine. Betaine + L-Homocysteine <=> N,N-Dimethylglycine + L-Methionine (R02821, EC 2.1.1.5). Catalysed by betaine-homocysteine S-methyltransferase: BHMT (101813460).
- 2-Oxobutanoate <=> (S)-2-Aminobutanoate. (S)-2-Aminobutanoate + 2-Oxoglutarate <=> 2-Oxobutanoate + L-Glutamate (R10991, EC 2.6.1.42). Catalysed by branched-chain amino acid aminotransferase: BCAT1 (101821842).
- (S)-2-Aminobutanoate => gamma-L-Glutamyl-L-2-aminobutyrate. ATP + L-Glutamate + (S)-2-Aminobutanoate <=> ADP + Orthophosphate + gamma-L-Glutamyl-L-2-aminobutyrate (R10993, EC 6.3.2.2). Catalysed by glutamate---cysteine ligase catalytic subunit: GCLC (101809593); glutamate---cysteine ligase regulatory subunit: GCLM (101810246).
- gamma-L-Glutamyl-L-2-aminobutyrate => Ophthalmate. ATP + gamma-L-Glutamyl-L-2-aminobutyrate + Glycine <=> ADP + Orthophosphate + Ophthalmate (R10994, EC 6.3.2.3). Catalysed by glutathione synthase: GSS (101807661).
- 2-Oxobutanoate <=> (S)-2-Aminobutanoate. L-Alanine + 2-Oxobutanoate <=> Pyruvate + (S)-2-Aminobutanoate (R10992, EC 2.6.1.44). Catalysed by alanine-glyoxylate transaminase / (R)-3-amino-2-methylpropionate-pyruvate transaminase: AGXT2 (101810573).
- L-Cysteine <=> Pyruvate. L-Cysteine + H2O <=> Hydrogen sulfide + Pyruvate + Ammonia (R00782, EC 4.4.1.1, 4.4.1.13). Catalysed by kynurenine---oxoglutarate transaminase / cysteine-S-conjugate beta-lyase / glutamine---phenylpyruvate transaminase: KYAT1, KYAT3; cystathionine gamma-lyase: CTH, 101816380.
- L-Cysteine => 3-Sulfino-L-alanine. L-Cysteine + Oxygen <=> 3-Sulfino-L-alanine (R00893, EC 1.13.11.20). Catalysed by cysteine dioxygenase: CDO1 (101808832).
- 3-Sulfino-L-alanine => 3-Sulfinylpyruvate. 3-Sulfino-L-alanine + 2-Oxoglutarate <=> 3-Sulfinylpyruvate + L-Glutamate (R02619, EC 2.6.1.1). Catalysed by aspartate aminotransferase, cytoplasmic: GOT1 (101821129); aspartate aminotransferase, mitochondrial: GOT2 (101816841).
- L-Cysteine <=> Mercaptopyruvate. L-Cysteine + 2-Oxoglutarate <=> Mercaptopyruvate + L-Glutamate (R00895, EC 2.6.1.3). Catalysed by cysteine transaminase: CISD1 (101808535).
- Mercaptopyruvate => 3-Mercaptolactate. 3-Mercaptolactate + NAD+ <=> Mercaptopyruvate + NADH + H+ (R03104, EC 1.1.1.27). Catalysed by L-lactate dehydrogenase: LDHB (101822036), LDHA (101822186).
- Mercaptopyruvate => Pyruvate. Mercaptopyruvate + Thioredoxin <=> Hydrogen sulfide + Pyruvate + Thioredoxin disulfide (R03105, EC 2.8.1.2). Catalysed by thiosulfate/3-mercaptopyruvate sulfurtransferase: TST (101810589), MPST (101811042).
- L-Cysteine <=> Mercaptopyruvate. L-Cysteine + 2-Oxoglutarate <=> Mercaptopyruvate + Glutamate (R00896, EC 2.6.1.1). Catalysed by aspartate aminotransferase, cytoplasmic: GOT1; aspartate aminotransferase, mitochondrial: GOT2.
- L-Cysteate <=> 3-Sulfopyruvate. L-Cysteate + 2-Oxoglutarate <=> 3-Sulfopyruvate + L-Glutamate (R02433, EC 2.6.1.1). Catalysed by aspartate aminotransferase, cytoplasmic: GOT1; aspartate aminotransferase, mitochondrial: GOT2.
- L-Cystine => Thiocysteine. L-Cystine + H2O <=> Pyruvate + Ammonia + Thiocysteine (R02408, EC 4.4.1.1, 4.4.1.13). Catalysed by kynurenine---oxoglutarate transaminase / cysteine-S-conjugate beta-lyase / glutamine---phenylpyruvate transaminase: KYAT1, KYAT3; cystathionine gamma-lyase: CTH, 101816380.
- L-Serine => Dehydroalanine. L-Serine <=> Dehydroalanine + H2O (R00590, EC 4.3.1.17). Catalysed by L-serine/L-threonine ammonia-lyase: SDSL (101809869).
- O-Phospho-L-serine <=> 3-Phosphonooxypyruvate. O-Phospho-L-serine + 2-Oxoglutarate <=> 3-Phosphonooxypyruvate + L-Glutamate (R04173, EC 2.6.1.52). Catalysed by phosphoserine aminotransferase: PSAT1 (101810454).
- 3-Phosphonooxypyruvate <=> 3-Phospho-D-glycerate. 3-Phospho-D-glycerate + NAD+ <=> 3-Phosphonooxypyruvate + NADH + H+ (R01513, EC 1.1.1.95). Catalysed by D-3-phosphoglycerate dehydrogenase / 2-oxoglutarate reductase: PHGDH (101812963).
- (2R)-3-Sulfolactate <=> 3-Sulfopyruvate. (2R)-3-Sulfolactate + NAD+ <=> 3-Sulfopyruvate + NADH + H+ (R07136, EC 1.1.1.37). Catalysed by malate dehydrogenase: MDH1 (101814527); malate dehydrogenase: MDH2 (101806190).

[Modules complete in this genome]
- Methionine degradation (M00035)
- Methionine salvage pathway (M00034)
- Cysteine biosynthesis, homocysteine + serine => cysteine (M00338)
